# O-Antigen nucleotide sugar biosynthesis - Lodderomyces elongisporus
KEGG pathway lel00541
Organism: Lodderomyces elongisporus (Eukaryotes > Fungi > Ascomycetes > Pichiomycetes)
Projected from a reference pathway through KEGG orthologs, so not all of it need apply to this organism.
Class: Metabolism > Glycan biosynthesis and metabolism

Reactions
- dTDP-glucose => dTDP-4-oxo-6-deoxy-D-glucose. dTDP-glucose <=> dTDP-4-oxo-6-deoxy-D-glucose + H2O (R06513, EC 4.2.1.46). Catalysed by dTDP-glucose 4,6-dehydratase: PVL30_001618.
- D-Mannose 1-phosphate <=> GDP-mannose. GTP + D-Mannose 1-phosphate <=> Diphosphate + GDP-mannose (R00885, EC 2.7.7.13). Catalysed by mannose-1-phosphate guanylyltransferase: MPG1 (PVL30_003774).
- Ferricytochrome b5 => Ferrocytochrome b5. NADH + 2 Ferricytochrome b5 <=> NAD+ + 2 Ferrocytochrome b5 + H+ (R00100, EC 1.6.2.2). Catalysed by cytochrome-b5 reductase: PVL30_002472, CBR1 (PVL30_004439), MCR1 (PVL30_005544).
- D-Glucose 1-phosphate <=> UDP-glucose. UTP + D-Glucose 1-phosphate <=> Diphosphate + UDP-glucose (R00289, EC 2.7.7.9). Catalysed by UTP--glucose-1-phosphate uridylyltransferase: UGP1 (PVL30_002761).
- N-Acetyl-alpha-D-glucosamine 1-phosphate => UDP-N-acetyl-alpha-D-glucosamine. UTP + N-Acetyl-alpha-D-glucosamine 1-phosphate <=> Diphosphate + UDP-N-acetyl-alpha-D-glucosamine (R00416, EC 2.7.7.23). Catalysed by UDP-N-acetylglucosamine/UDP-N-acetylgalactosamine diphosphorylase: UAP1 (PVL30_004964).
